Organism: Schrenkiella parvula
Source: MapMan bin assignment (PLAZA 5.0)

Genes assigned to this bin (9):
Sp1g10070, Sp2g09610, Sp3g05770, Sp3g13200, Sp3g28400, Sp4g15760, Sp4g17460, Sp5g27610, Sp7g18480

MapMan bin: RNA processing > organelle machinery > RNA modification > C-to-U RNA editing > RNA editing factor (MORF)
Identifier: 16.11.3.3.1
Parent bin: RNA processing > organelle machinery > RNA modification > C-to-U RNA editing
